L-lysine biosynthesis via DAP pathway in Pseudomonas guineae

Class: Amino-acid biosynthesis. Proteins placed by automatic annotation (unreviewed entries).

Sub-pathway: (S)-tetrahydrodipicolinate from L-aspartate
Step 1 of 4: aspartate kinase (EC 2.7.2.4). Genes: SAMN05216206_3585 (A0A1I3P5A4)
  L-aspartate + ATP = 4-phospho-L-aspartate + ADP [RHEA:23776]
Step 2 of 4: aspartate-semialdehyde dehydrogenase (EC 1.2.1.11). Genes: asd (SAMN05216206_2858, A0A1I3KLN2)
  L-aspartate 4-semialdehyde + phosphate + NADP(+) = 4-phospho-L-aspartate + NADPH + H(+) [RHEA:24284]
Step 3 of 4: 4-hydroxy-tetrahydrodipicolinate synthase (EC 4.3.3.7). Genes: dapA (SAMN05216206_0004, A0A1I3CC76)
  L-aspartate 4-semialdehyde + pyruvate = (2S,4S)-4-hydroxy-2,3,4,5-tetrahydrodipicolinate + H2O + H(+) [RHEA:34171]
Step 4 of 4: 4-hydroxy-tetrahydrodipicolinate reductase (EC 1.17.1.8). Genes: dapB (SAMN05216206_3240, A0A1I3MD42)
  (S)-2,3,4,5-tetrahydrodipicolinate + NAD(+) + H2O = (2S,4S)-4-hydroxy-2,3,4,5-tetrahydrodipicolinate + NADH + H(+) [RHEA:35323]
  (S)-2,3,4,5-tetrahydrodipicolinate + NADP(+) + H2O = (2S,4S)-4-hydroxy-2,3,4,5-tetrahydrodipicolinate + NADPH + H(+) [RHEA:35331]

Sub-pathway: LL-2,6-diaminopimelate from (S)-tetrahydrodipicolinate (succinylase route)
Step 1 of 3: 2,3,4,5-tetrahydropyridine-2,6-dicarboxylate N-succinyltransferase (EC 2.3.1.117). Genes: dapD (SAMN05216206_0417, A0A1I3D9C1)
  (S)-2,3,4,5-tetrahydrodipicolinate + succinyl-CoA + H2O = (S)-2-succinylamino-6-oxoheptanedioate + CoA [RHEA:17325]
Step 3 of 3: succinyl-diaminopimelate desuccinylase (EC 3.5.1.18). Genes: dapE (SAMN05216206_0423, A0A1I3D9P2)
  N-succinyl-(2S,6S)-2,6-diaminopimelate + H2O = (2S,6S)-2,6-diaminopimelate + succinate [RHEA:22608]

Sub-pathway: DL-2,6-diaminopimelate from LL-2,6-diaminopimelate
Step 1 of 1: diaminopimelate epimerase (EC 5.1.1.7). Genes: dapF (SAMN05216206_1767, A0A1I3G3I5)
  (2S,6S)-2,6-diaminopimelate = meso-2,6-diaminopimelate [RHEA:15393]

Sub-pathway: L-lysine from DL-2,6-diaminopimelate
Step 1 of 1: diaminopimelate decarboxylase (EC 4.1.1.20). Genes: lysA (SAMN05216206_1768, A0A1I3G3G3)
  meso-2,6-diaminopimelate + H(+) = L-lysine + CO2 [RHEA:15101]
